# RNA processing > RNA surveillance > exosome complex > associated co-factor activities > regulatory cofactor (RIPR)

Organism: Cardamine hirsuta
Source: MapMan bin assignment (PLAZA 5.0)

Genes assigned to this bin (1):
- CARHR179120

Identifier: 16.4.1.2.8
Parent bin: RNA processing > RNA surveillance > exosome complex > associated co-factor activities
